Organism: Koleobacter methoxysyntrophicus. Proteins placed by automatic annotation (unreviewed entries).

Member: dTDP-4-dehydrorhamnose 3,5-epimerase (EC 5.1.3.13). Genes: rfbC (H0A61_00270, A0A8A0RHJ7)
  dTDP-4-dehydro-6-deoxy-alpha-D-glucose = dTDP-4-dehydro-beta-L-rhamnose [RHEA:16969]
Other members. Genes: rmlD (H0A61_00268, A0A8A0RK84)

Pathway: dTDP-L-rhamnose biosynthesis (carbohydrate biosynthesis) in Koleobacter methoxysyntrophicus.
